Alanine and Aspartate Metabolism in Actinomyces vaccimaxillae DSM 15804
Subsystem of EMBL GEMs Actinomyces vaccimaxillae DSM 15804, a genome-scale metabolic model of Actinomyces vaccimaxillae DSM 15804. It holds 5 reactions and 5 genes.
The model file names no subsystems; reactions are grouped by the subsystem or pathway that their identifiers have in BiGG, VMH, KEGG or MetaCyc, so a group may be only a fragment of its pathway.

1. Alanine racemase, EC 5.1.1.1
   L-Alanine <-> D-Alanine  (cytosol)
   Genes: WP_040434527.1

2. L-alanine transaminase, EC 2.6.1.2
   2-Oxoglutarate + L-Alanine <-> L-Glutamate + Pyruvate  (cytosol)
   Genes: WP_022868839.1

3. Aspartate transaminase, EC 2.6.1.1
   2-Oxoglutarate + L-Aspartate <-> L-Glutamate + Oxaloacetate  (cytosol)
   Genes: WP_022868500.1

4. L-asparaginase, EC 3.5.1.38
   L-Asparagine + H2O -> L-Aspartate + Ammonium  (cytosol)
   Genes: WP_022867971.1

5. L-aspartase, EC 4.3.1.1
   L-Aspartate -> Fumarate + Ammonium  (cytosol)
   Genes: WP_022868432.1